L-cysteine biosynthesis in Orthonyx spaldingii

Class: Amino-acid biosynthesis. Proteins placed by automatic annotation (unreviewed entries).

Sub-pathway: L-cysteine from L-homocysteine and L-serine
Step 1 of 2: cystathionine beta-synthase (EC 4.2.1.22). Genes: Cbs_3 (ORTSPA_R04839, A0A7K8GBG1)
  L-homocysteine + L-serine = L,L-cystathionine + H2O [RHEA:10112]

Not placed at a step:
Other members. Genes: Cth (ORTSPA_R15472, A0A7K8GYT7)
